Organism: Avicennia marina
Source: MapMan bin assignment (PLAZA 5.0)

Genes assigned to this bin (4):
MSTRG.9548, MSTRG.26840, MSTRG.2880, MSTRG.22256

MapMan bin: Lipid metabolism > lipid degradation > triacylglycerol lipase activities > diacyl-/triacylglycerol lipase activities > lipase (OBL)
Identifier: 5.7.1.2.3
Parent bin: Lipid metabolism > lipid degradation > triacylglycerol lipase activities > diacyl-/triacylglycerol lipase activities
